A KEGG organism pathway
Organism: Komagataeibacter saccharivorans (Prokaryotes > Bacteria > Alphaproteobacteria > Komagataeibacter)
The steps and any description are KEGG's general ones. This genome's genes are matched to them by orthology.

## Genes
petA (CD178_01246): Ubiquinol-cytochrome c reductase iron-sulfur subunit [K00411; EC 7.1.1.8]
ldc (CD178_01015): Lysine/ornithine decarboxylase [K01581; EC 4.1.1.17]

This pathway is Efferocytosis - Komagataeibacter saccharivorans.
KEGG pathway ksc04148
Class: Cellular Processes > Transport and catabolism
